One subsystem of Pnalgiovense (Penicillium-GEMs), a genome-scale metabolic model of Penicillium nalgiovense: 5 reactions and 11 genes.
The model file names no subsystems; reactions are grouped by the subsystem or pathway that their identifiers have in BiGG, VMH, KEGG or MetaCyc, so a group may be only a fragment of its pathway.

- NAD+ + 4-methyl-2-oxopentanoate + CoA → NADH + isovaleryl-CoA + CO2 in the CCO-CYTOSOL. 4-methyl-2-oxopentanoate dehydrogenase (acylating), encoded by (PENSP3T00000002118) and (PENSP3T00000000129) and (PENSP3T00000007418) and (PENSP3T00000009752).
- an oxidized electron-transfer flavoprotein + H+ + isovaleryl-CoA → 3-methylcrotonyl-CoA + a reduced electron-transfer flavoprotein in the CCO-CYTOSOL. no name ENZRXN-12263, encoded by PENSP3T00000001043.
- ATP + hydrogencarbonate + 3-methylcrotonyl-CoA → 3-methylglutaconyl-CoA + ADP + phosphate + H+ in the CCO-CYTOSOL. no name ENZRXN-10221, encoded by ((PENSP3T00000010804 or PENSP3T00000008127) and (PENSP3T00000000416)) or ((PENSP3T00000000416) and (PENSP3T00000010804)).
- (S)-3-hydroxy-3-methylglutaryl-CoA ⇌ 3-methylglutaconyl-CoA + H2O in the CCO-CYTOSOL. no name ENZRXN-23228, encoded by PENSP3T00000008076.
- (S)-3-hydroxy-3-methylglutaryl-CoA → acetoacetate + acetyl-CoA in the CCO-CYTOSOL. no name ENZRXN-18451, encoded by PENSP3T00000006219 or PENSP3T00000011947.

Genes: PENSP3T00000010804, PENSP3T00000008127, PENSP3T00000000416, PENSP3T00000001043, PENSP3T00000002118, PENSP3T00000000129, PENSP3T00000007418, PENSP3T00000009752, PENSP3T00000008076, PENSP3T00000006219, PENSP3T00000011947

Subsystem: L-leucine degradation I